Iron-sulfur cluster biosynthesis in Acetivibrio mesophilus

Class: Cofactor biosynthesis. Proteins placed by automatic annotation (unreviewed entries).

Member: cysteine desulfurase (EC 2.8.1.7). Genes: nifS (EFD62_12925, A0A4Q0I3Q9)
  (sulfur carrier)-H + L-cysteine = (sulfur carrier)-SH + L-alanine [RHEA:43892]
